Pathway: Galactose metabolism - Elaeis guineensis (African oil palm)
KEGG pathway egu00052
Organism: Elaeis guineensis (African oil palm) (Eukaryotes > Plants > Monocots > Palm family)
Genes are placed on KEGG's reference pathway by orthology. The organism may not use every step.
Class: Metabolism > Carbohydrate metabolism

Galactose degradation, Leloir pathway, galactose => alpha-D-glucose-1P (module M00632, partly present)
1. D-Galactose <=> alpha-D-Galactose (R10619, EC 5.1.3.3). Catalysed by aldose 1-epimerase: 105041702, 105042723, 105051600, 105056540.
2. alpha-D-Galactose => alpha-D-Galactose 1-phosphate. Reaction R01092. No gene is listed for this step.
3. alpha-D-Galactose 1-phosphate + UDP-glucose <=> UDP-alpha-D-galactose + D-Glucose 1-phosphate. UDP-glucose + alpha-D-Galactose 1-phosphate <=> D-Glucose 1-phosphate + UDP-alpha-D-galactose (R00955, EC 2.7.7.12). Catalysed by UDPglucose--hexose-1-phosphate uridylyltransferase: 105058756.
4. UDP-alpha-D-galactose <=> UDP-glucose. UDP-glucose <=> UDP-alpha-D-galactose (R00291, EC 5.1.3.2). Catalysed by UDP-glucose 4-epimerase: 105042572, 105043430, 105047327, 105059313.

Further reactions
- D-Tagatose 6-phosphate <=> D-Tagatose 1,6-bisphosphate. D-Tagatose 6-phosphate + ATP <=> D-Tagatose 1,6-bisphosphate + ADP (R03236, EC 2.7.1.11). Catalysed by 6-phosphofructokinase 1: 105040103, 105040501, 105041408, 105041727, 105047293, 105048019, 105049935, 105058322, 105060774.
- D-Tagatose 6-phosphate <=> D-Tagatose 1,6-bisphosphate. CTP + D-Tagatose 6-phosphate <=> CDP + D-Tagatose 1,6-bisphosphate (R03237, EC 2.7.1.11). Catalysed by 6-phosphofructokinase 1: 105040103, 105040501, 105041408, 105041727, 105047293, 105048019, 105049935, 105058322, 105060774.
- D-Tagatose 6-phosphate <=> D-Tagatose 1,6-bisphosphate. UTP + D-Tagatose 6-phosphate <=> UDP + D-Tagatose 1,6-bisphosphate (R03238, EC 2.7.1.11). Catalysed by 6-phosphofructokinase 1: 105040103, 105040501, 105041408, 105041727, 105047293, 105048019, 105049935, 105058322, 105060774.
- D-Tagatose 6-phosphate <=> D-Tagatose 1,6-bisphosphate. ITP + D-Tagatose 6-phosphate <=> IDP + D-Tagatose 1,6-bisphosphate (R03239, EC 2.7.1.11). Catalysed by 6-phosphofructokinase 1: 105040103, 105040501, 105041408, 105041727, 105047293, 105048019, 105049935, 105058322, 105060774.
- alpha-D-Galactose 1-phosphate <=> UDP-alpha-D-galactose. UTP + alpha-D-Galactose 1-phosphate <=> Diphosphate + UDP-alpha-D-galactose (R00502, EC 2.7.7.64). Catalysed by UDP-sugar pyrophosphorylase: 105049301.
- Lactose => alpha-D-Glucose + D-Galactose. Lactose + H2O <=> alpha-D-Glucose + D-Galactose (R01678, EC 3.2.1.23). Catalysed by beta-galactosidase: 105049109; beta-galactosidase: 105047685.
- alpha-D-Glucose <=> alpha-D-Glucose 6-phosphate. ATP + alpha-D-Glucose <=> ADP + alpha-D-Glucose 6-phosphate (R01786, EC 2.7.1.1). Catalysed by hexokinase: 105040386, 105040520, 105044145, 105045358, 105047281, 105057669, 105060091, 140857098.
- Galactan => D-Galactose. Galactan + H2O <=> D-Galactose + Galactan (R01105, EC 3.2.1.23). Catalysed by beta-galactosidase: 105049109.
- UDP-alpha-D-galactose => alpha-D-Galactosyl-(1->3)-1D-myo-inositol. UDP-alpha-D-galactose + myo-Inositol <=> UDP + alpha-D-Galactosyl-(1->3)-1D-myo-inositol (R01192, EC 2.4.1.123). Catalysed by inositol 3-alpha-galactosyltransferase: 105036631, 105040002, 105044969, 105047160, 105048264, 105057305, 140858480.
- alpha-D-Galactosyl-(1->3)-1D-myo-inositol <=> D-Galactose + myo-Inositol. alpha-D-Galactosyl-(1->3)-1D-myo-inositol + H2O <=> myo-Inositol + D-Galactose (R01194, EC 3.2.1.22). Catalysed by alpha-galactosidase: 105035858, 105035979, 105057194.
- Sucrose + alpha-D-Galactosyl-(1->3)-1D-myo-inositol => Raffinose. alpha-D-Galactosyl-(1->3)-1D-myo-inositol + Sucrose <=> myo-Inositol + Raffinose (R02411, EC 2.4.1.82). Catalysed by raffinose synthase: 105033561, 105034931, 105038174, 105038175, 105049926, 105056490.
- Raffinose => Sucrose. Raffinose + H2O <=> D-Galactose + Sucrose (R01103, EC 3.2.1.22). Catalysed by alpha-galactosidase: 105035858, 105035979, 105057194.
- Sucrose => D-Glucose + D-Fructose. Sucrose + H2O <=> D-Fructose + D-Glucose (R00801, EC 3.2.1.20, 3.2.1.26). Catalysed by alpha-glucosidase: 105059813; beta-fructofuranosidase: 105038262, 105043595, 105052110, 105054034; beta-fructofuranosidase: 105039986, 105044248, 105057309, 105058899, 105059779.
- Raffinose => Melibiose. Raffinose + H2O <=> Melibiose + D-Fructose (R02410, EC 3.2.1.26). Catalysed by beta-fructofuranosidase: 105038262, 105043595, 105052110, 105054034; beta-fructofuranosidase: 105039986, 105044248, 105057309, 105058899, 105059779.
- Melibiose => D-Galactose + D-Glucose. Melibiose + H2O <=> D-Galactose + D-Glucose (R01101, EC 3.2.1.22). Catalysed by alpha-galactosidase: 105035858, 105035979, 105057194.
- Raffinose => Stachyose. alpha-D-Galactosyl-(1->3)-1D-myo-inositol + Raffinose <=> myo-Inositol + Stachyose (R03418, EC 2.4.1.67). Catalysed by stachyose synthetase: 105052606.
- Stachyose => D-Galactose + Raffinose. Stachyose + H2O <=> Raffinose + D-Galactose (R03634, EC 3.2.1.22). Catalysed by alpha-galactosidase: 105035858, 105035979, 105057194.
- Stachyose => D-Gal alpha 1->6D-Gal alpha 1->6D-Glucose. Stachyose + H2O <=> D-Gal alpha 1->6D-Gal alpha 1->6D-Glucose + D-Fructose (R03635, EC 3.2.1.26). Catalysed by beta-fructofuranosidase: 105038262, 105043595, 105052110, 105054034; beta-fructofuranosidase: 105039986, 105044248, 105057309, 105058899, 105059779.
- D-Gal alpha 1->6D-Gal alpha 1->6D-Glucose => Melibiose + D-Galactose. D-Gal alpha 1->6D-Gal alpha 1->6D-Glucose + H2O <=> D-Galactose + Melibiose (R05549, EC 3.2.1.22). Catalysed by alpha-galactosidase: 105035858, 105035979, 105057194.
- D-Glucose 1-phosphate <=> UDP-glucose. UTP + D-Glucose 1-phosphate <=> Diphosphate + UDP-glucose (R00289, EC 2.7.7.64, 2.7.7.9). Catalysed by UTP--glucose-1-phosphate uridylyltransferase: 105055260; UDP-sugar pyrophosphorylase: 105049301.
- D-Glucose 1-phosphate <=> alpha-D-Glucose 6-phosphate (R00959, EC 5.4.2.2). Catalysed by phosphoglucomutase: 105042097, 105048493, 105054280.
- 3-beta-D-Galactosyl-sn-glycerol <=> Glycerol + D-Galactose. 3-beta-D-Galactosyl-sn-glycerol + H2O <=> D-Galactose + Glycerol (R01104, EC 3.2.1.22). Catalysed by alpha-galactosidase: 105035858, 105035979, 105057194.
- Epimelibiose <=> D-Mannose + D-Galactose. Epimelibiose + H2O <=> D-Mannose + D-Galactose (R01329, EC 3.2.1.22). Catalysed by alpha-galactosidase: 105035858, 105035979, 105057194.
- Melibiitol <=> D-Sorbitol + D-Galactose. Melibiitol + H2O <=> D-Sorbitol + D-Galactose (R02926, EC 3.2.1.22). Catalysed by alpha-galactosidase: 105035858, 105035979, 105057194.

Other genes on the map
- 105035662: probable alkaline/neutral invertase
- 105037950: probable alkaline/neutral invertase
- 105051868: LOW QUALITY PROTEIN: probable alkaline/neutral invertase

Compounds on the reference map, across all species
UDP-glucose; D-Glucose; UDP-alpha-D-galactose; D-Fructose 6-phosphate; Sucrose; D-Fructose; D-Glucose 1-phosphate; Glycerone phosphate; Glycerol; D-Glyceraldehyde 3-phosphate; D-Galactose; myo-Inositol; D-Mannose; Lactose; alpha-D-Glucose; alpha-D-Galactose 1-phosphate; Raffinose; D-Glyceraldehyde; alpha-D-Glucose 6-phosphate; D-Sorbitol; D-Tagatose; D-Galactonate; alpha-D-Galactose; D-Tagatose 6-phosphate; D-Galactose 6-phosphate; N-Acetyl-D-galactosamine; 2-Dehydro-3-deoxy-D-galactonate; alpha-D-Galactosyl-(1->3)-1D-myo-inositol; 2-Dehydro-3-deoxy-6-phospho-D-galactonate; Stachyose; Galactitol; D-Galactosamine; D-Galactono-1,5-lactone; D-Galactono-1,4-lactone; UDP-alpha-D-galactofuranose; D-Tagatose 1,6-bisphosphate; Lactose 6'-phosphate; Melibiitol; Epimelibiose; 3-beta-D-Galactosyl-sn-glycerol; Melibiose; D-Gal alpha 1->6D-Gal alpha 1->6D-Glucose; Galactan; Galactitol 1-phosphate; N-Acetyl-D-galactosamine 6-phosphate; D-Galactosamine 6-phosphate

Related pathways
- Glycolysis / Gluconeogenesis; Pentose phosphate pathway; Pentose and glucuronate interconversions; Fructose and mannose metabolism; Amino sugar and nucleotide sugar metabolism
